Protein processing in endoplasmic reticulum - Rhipicephalus microplus (southern cattle tick)
KEGG pathway rmp04141
Organism: Rhipicephalus microplus (southern cattle tick) (Eukaryotes > Animals > other Arthropods > Chelicerates)
Genes are placed on KEGG's reference pathway by orthology. The organism may not use every step.
Class: Genetic Information Processing > Folding, sorting and degradation

Interactions and regulation (reference wiring, genes placed by orthology)
* Key: -> activation, -| inhibition, => induced expression, =| repressed expression, --- binding, -+- dissociation, ..> indirect effect, -/- lost interaction, ... state change.
* Sec13/Sec31/119182356 [SEC31] --- Sec24CD; 119184676 [SAR1]/119166875 [SAR1]
* 119163558 [PREB] -> 119184676 [SAR1]/119166875 [SAR1]
* Ero1L -> Pdi group (Pdi, CaBP1, wbl, 119185854 [PDIA1], 119186321 [PDIA1], 119186471 [PDIA1], 119187797 [PDIA1], 119179095 [PDIA1], 119179347 [PDIA1], 119179349 [PDIA1], 119179359 [PDIA1], 119166790 [PDIA4])
* 119174524 [BCAP31] --- the complex of l(1)G0320 group (l(1)G0320, SsRbeta, Tapdelta, 119175671 [SSR3]) + Sec61alpha/Sec61beta
* Svip -| Gint3 group (Gint3, 119171855 [UBXN1_4], 119166985 [UBXN1_4], 119169697 [NSFL1C], 119180675 [NSFL1C]); Npl4
* Svip --- TER94
* Gint3 group --- TER94
* Npl4 --- TER94; Ufd1
* Ire1 -> 119163172 [TRAF2]; Xbp1
* 119163172 [TRAF2] -> 119174291 [MAP3K5]
* 119174291 [MAP3K5] -> 119161503 [MAP2K7]
* 119161503 [MAP2K7] -> bsk

Genes
* Sec61alpha (119174600): protein transport protein Sec61 subunit alpha [K10956]
* Sec61beta (119159526): protein transport protein Sec61 subunit beta-like [K09481]
* 119172217: translocation protein SEC62-like [K12275]
* Sec63 (119163332): translocation protein SEC63 homolog [K09540]
* 119174578: dolichyl-diphosphooligosaccharide--protein glycosyltransferase subunit 1-like [K12666]
* OstDelta (119169681): LOW QUALITY PROTEIN: dolichyl-diphosphooligosaccharide--protein glycosyltransferase subunit 2-like [K12667]
* Dad1 (119179868): dolichyl-diphosphooligosaccharide--protein glycosyltransferase subunit DAD1-like [K12668]
* Ost48 (119176283): dolichyl-diphosphooligosaccharide--protein glycosyltransferase 48 kDa subunit-like [K12670]
* Stt3A (119170273): dolichyl-diphosphooligosaccharide--protein glycosyltransferase subunit STT3A-like [K07151; EC 2.4.99.18]
* Stt3B (119171803): LOW QUALITY PROTEIN: dolichyl-diphosphooligosaccharide--protein glycosyltransferase subunit STT3B-like [K07151; EC 2.4.99.18]
* 119161599: oligosaccharyltransferase complex subunit ostc-A-like [K26501]
* 119172571: LOW QUALITY PROTEIN: oligosaccharyltransferase complex subunit ostc-A-like [K26501]
* kud (119163882): transmembrane protein 258-like [K26502]
* GCS1 (119175791): mannosyl-oligosaccharide glucosidase-like [K01228; EC 3.2.1.106]
* Sil1 (119175940): nucleotide exchange factor SIL1-like [K14001]
* Grp170 (119172039): LOW QUALITY PROTEIN: hypoxia up-regulated protein 1-like [K09486]
* Hsc70-3 (119161602): endoplasmic reticulum chaperone BiP-like [K09490; EC 5.6.1.10]
* shv (119176014): dnaJ homolog shv-like [K09517]
* 119171677: dnaJ homolog subfamily C member 1-like [K09521]
* 119187852: dnaJ homolog subfamily C member 10-like [K09530; EC 1.8.4.-]
* 119163344: endoplasmin-like [K09487]
* GCS2alpha (119166903): LOW QUALITY PROTEIN: neutral alpha-glucosidase AB-like [K05546; EC 3.2.1.207]
* 119181790: LOW QUALITY PROTEIN: glucosidase 2 subunit beta-like [K08288]
* 119170054: calnexin-like isoform X1 [K08054]
* 119159421: protein disulfide-isomerase A3-like [K08056; EC 5.3.4.1]
* 119181385: LOW QUALITY PROTEIN: calreticulin-like [K08057]
* alpha-Man-Ia (119174872): mannosyl-oligosaccharide 1,2-alpha-mannosidase IA-like [K01230; EC 3.2.1.113]
* alpha-Man-Ib (119187535): endoplasmic reticulum mannosyl-oligosaccharide 1,2-alpha-mannosidase-like [K23741; EC 3.2.1.209]
* 119175709: vesicular integral-membrane protein VIP36-like [K10082]
* ergic53 (119171833): protein ERGIC-53-like [K10080]
* 119163558: LOW QUALITY PROTEIN: prolactin regulatory element-binding protein-like [K14003]
* 119184676: GTP-binding protein SAR1b-like [K07953; EC 3.6.5.-]
* 119166875: small COPII coat GTPase SAR1-like [K07953; EC 3.6.5.-]
* Sec13 (119184994): protein SEC13 homolog [K14004]
* 119182356: protein transport protein Sec31A-like [K14005]
* Sec31 (119184558): protein transport protein Sec31A-like [K14005]
* Sec24CD (119177344): protein transport protein Sec24C-like [K14007]
* Uggt (119178711): UDP-glucose:glycoprotein glucosyltransferase 1-like isoform X1 [K11718; EC 2.4.1.-]
* 119178323: ER degradation-enhancing alpha-mannosidase-like protein 1 [K10084]
* 119170127: LOW QUALITY PROTEIN: uncharacterized protein LOC119170127 [K10085]
* Edem2 (119161580): ER degradation-enhancing alpha-mannosidase-like protein 3 [K10086]
* Pdi (119179957): protein disulfide-isomerase-like [K09580; EC 5.3.4.1]
* 119185854: protein disulfide-isomerase-like [K09580; EC 5.3.4.1]
* 119186321: protein disulfide-isomerase-like [K09580; EC 5.3.4.1]
* 119186471: protein disulfide-isomerase-like [K09580; EC 5.3.4.1]
* 119187797: protein disulfide-isomerase-like [K09580; EC 5.3.4.1]
* 119179095: protein disulfide-isomerase-like [K09580; EC 5.3.4.1]
* 119179347: protein disulfide-isomerase-like [K09580; EC 5.3.4.1]
* 119179349: protein disulfide-isomerase-like [K09580; EC 5.3.4.1]
* 119179359: protein disulfide-isomerase-like [K09580; EC 5.3.4.1]
* 119166790: LOW QUALITY PROTEIN: protein disulfide-isomerase A4-like [K09582; EC 5.3.4.1]
* CaBP1 (119170493): protein disulfide-isomerase A6 homolog [K09584; EC 5.3.4.1]
* wbl (119181310): endoplasmic reticulum resident protein 29-like [K09586]
* Ero1L (119166868): ero1-like protein isoform X1 [K10950; EC 1.8.4.-]
* 119172714: protein OS-9-like [K10088]
* 119167062: endoplasmic reticulum lectin 1-like [K14008]
* l(1)G0320 (119177178): translocon-associated protein subunit alpha-like [K13249]
* SsRbeta (119159368): translocon-associated protein subunit beta-like [K13250]
* 119175671: translocon-associated protein subunit gamma-like [K13251]
* Tapdelta (119174421): translocon-associated protein subunit delta-like [K04571]
* 119174524: B-cell receptor-associated protein 31-like isoform X1 [K14009]
* TRAM (119169127): translocating chain-associated membrane protein 1-like 1 [K14010]
* Der-1 (119174119): derlin-1-like [K11519]
* Der-2 (119184349): derlin-2-like isoform X1 [K13989]
* 119171855: LOW QUALITY PROTEIN: UBX domain-containing protein 4-like [K24348]
* 119166985: UBX domain-containing protein 1-B-like [K24348]
* Gint3 (119173517): UBX domain-containing protein 6-like isoform X1 [K14011]
* 119169697: NSFL1 cofactor p47-like [K14012]
* 119180675: LOW QUALITY PROTEIN: NSFL1 cofactor p47-like [K14012]
* Svip (119164406): LOW QUALITY PROTEIN: small VCP/p97-interacting protein-like [K14014]
* TER94 (119180825): LOW QUALITY PROTEIN: transitional endoplasmic reticulum ATPase-like [K13525]
* Npl4 (119180318): nuclear protein localization protein 4 homolog [K14015]
* Ufd1 (119180201): ubiquitin recognition factor in ER-associated degradation protein 1-like [K14016]
* 119180646: heat shock protein 68-like [K03283]
* 119180947: heat shock protein 68-like [K03283]
* 119181076: heat shock protein 68-like [K03283]
* 119181080: heat shock protein 68-like [K03283]
* 119171630: heat shock 70 kDa protein 1B-like [K03283]
* 119159748: major heat shock 70 kDa protein Ab-like [K03283]
* 119172195: heat shock 70 kDa protein cognate 4 [K03283]
* 119164484: heat shock protein 70 A1-like [K03283]
* 119175998: heat shock protein 68-like [K03283]
* Droj2 (119171868): dnaJ homolog subfamily A member 1-like [K09502]
* 119176827: dnaJ homolog subfamily A member 2-like [K09503]
* 119162150: dnaJ homolog subfamily B member 6-like [K09508]
* 119187670: dnaJ homolog subfamily B member 14-like [K09518]
* Csp (119181319): dnaJ homolog subfamily C member 5-like isoform X1 [K09525]
* Hsp83 (119164008): LOW QUALITY PROTEIN: heat shock protein HSP 90-alpha-like [K04079]
* Hsp110 (119170424): heat shock protein 105 kDa-like [K09485]
* 119169698: hsp70-binding protein 1-like [K09562]
* 119170579: hsp70-binding protein 1-like [K09562]
* 119169952: LOW QUALITY PROTEIN: major egg antigen-like [K09541]
* 119160749: LOW QUALITY PROTEIN: major egg antigen-like [K09541]
* 119180230: alpha-crystallin A chain-like [K09542]
* 119180948: alpha-crystallin A chain-like [K09542]
* 119181748: alpha-crystallin A chain-like [K09542]
* 119185001: alpha-crystallin A chain-like [K09542]
* 119185002: alpha-crystallin A chain-like [K09542]
* 119185145: alpha-crystallin A chain-like [K09542]
* 119185146: alpha-crystallin B chain-like [K09542]
* 119185148: alpha-crystallin B chain-like [K09542]
* 119185149: alpha-crystallin A chain-like [K09542]
* 119185150: alpha-crystallin A chain-like [K09542]
* 119185152: alpha-crystallin A chain-like [K09542]
* 119185153: alpha-crystallin A chain-like [K09542]
* 119185154: alpha-crystallin A chain-like [K09542]
* 119185157: alpha-crystallin A chain-like [K09542]
* 119173534: alpha-crystallin A chain-like [K09542]
* 119174737: heat shock protein 67B3-like [K09542]
* 119164224: alpha-crystallin A chain-like [K09542]
* Yod1 (119163363): ubiquitin thioesterase OTU1-like [K13719; EC 3.1.2.-]
* Plap (119180671): phospholipase A-2-activating protein-like [K14018]
* Rad23 (119180652): UV excision repair protein RAD23 homolog B-like [K10839]
* Ubqn (119173885): LOW QUALITY PROTEIN: ubiquilin-1-like [K04523]
* Pngl (119159574): peptide-N(4)-(N-acetyl-beta- glucosaminyl)asparagine amidase-like [K01456; EC 3.5.1.52]
* 119167102: ataxin-3-like [K11863; EC 3.4.22.-]
* Ube4B (119168659): ubiquitin conjugation factor E4 B-like isoform X1 [K10597; EC 2.3.2.27]
* 119175844: eukaryotic translation initiation factor 2-alpha kinase 3-like isoform X1 [K08860; EC 2.7.11.1]
* crc (119180296): cyclic AMP-dependent transcription factor ATF-4-like [K04374]
* 119159576: bcl-2-like protein 2 [K02161]
* 119174514: apoptosis regulator Bcl-2-like [K02161]
* Atf6 (119161523): cyclic AMP-dependent transcription factor ATF-6 alpha-like isoform X1 [K09054]
* S1P (119177057): membrane-bound transcription factor site-1 protease-like isoform X1 [K08653; EC 3.4.21.112]
* S2P (119174608): membrane-bound transcription factor site-2 protease-like [K07765; EC 3.4.24.85]
* Xbp1 (119170918): X-box-binding protein 1-like [K09027]
* Ire1 (119179264): serine/threonine-protein kinase/endoribonuclease IRE1-like [K08852; EC 2.7.11.1, 3.1.26.-]
* 119163172: LOW QUALITY PROTEIN: TNF receptor-associated factor 2-like [K03173; EC 2.3.2.27]
* 119174291: mitogen-activated protein kinase kinase kinase 15-like isoform X1 [K04426; EC 2.7.11.25]
* 119161503: dual specificity mitogen-activated protein kinase kinase 7-like [K04431; EC 2.7.12.2]
* bsk (119177229): stress-activated protein kinase JNK-like [K04440; EC 2.7.11.24]
* 119176577: E3 ubiquitin-protein ligase MARCHF6-like [K10661; EC 2.3.2.27]
* 119174870: ubiquitin-conjugating enzyme E2 J1-like [K10578; EC 2.3.2.23]
* 119180595: ubiquitin-conjugating enzyme E2 J2-like [K04554; EC 2.3.2.23]
* 119173482: ubiquitin-conjugating enzyme E2 J2-like [K04554; EC 2.3.2.23]
* Ube2g1 (119180625): ubiquitin-conjugating enzyme E2 G1-like [K10575; EC 2.3.2.23]
* Ubc7 (119174998): ubiquitin-conjugating enzyme E2 G2 [K04555; EC 2.3.2.23]
* 119166855: LOW QUALITY PROTEIN: E3 ubiquitin-protein ligase synoviolin-like [K10601; EC 2.3.2.27]
* 119181103: E3 ubiquitin-protein ligase RNF185-like isoform X1 [K10666; EC 2.3.2.27]
* 119171809: selenoprotein S-like [K14025]
* 119164511: LOW QUALITY PROTEIN: protein sel-1 homolog 1-like [K14026]
* 119176206: E3 ubiquitin-protein ligase AMFR-like isoform X1 [K10636; EC 2.3.2.36]
* STUB1 (119180233): E3 ubiquitin-protein ligase CHIP-like [K09561; EC 2.3.2.27]
* 119179812: ubiquitin-conjugating enzyme E2 2-like [K06689; EC 2.3.2.23]
* 119180391: ubiquitin-conjugating enzyme E2 D4-like [K06689; EC 2.3.2.23]
* 119161125: ubiquitin-conjugating enzyme E2-17 kDa [K06689; EC 2.3.2.23]
* 119162084: ubiquitin-conjugating enzyme E2 D4-like [K06689; EC 2.3.2.23]
* 119162085: ubiquitin-conjugating enzyme E2 D4-like [K06689; EC 2.3.2.23]
* 119162086: ubiquitin-conjugating enzyme E2 11-like [K06689; EC 2.3.2.23]
* 119167372: LOW QUALITY PROTEIN: ubiquitin-conjugating enzyme E2-17 kDa-like [K06689; EC 2.3.2.23]
* 119179432: ubiquitin-conjugating enzyme E2 D4-like [K06689; EC 2.3.2.23]
* park (119160871): E3 ubiquitin-protein ligase parkin-like isoform X1 [K04556; EC 2.3.2.31]
* Roc1a (119178187): RING-box protein 1A isoform X1 [K03868; EC 2.3.2.32]
* Cul1 (119172077): cullin-1-like [K03347]
* 119170653: S-phase kinase-associated protein 1 [K03094]
* 119165316: S-phase kinase-associated protein 1-like [K03094]
